Biofilm formation - Pseudomonas aeruginosa - Pseudomonas antarctica
KEGG pathway panr02025
Organism: Pseudomonas antarctica (Prokaryotes > Bacteria > other Gammaproteobacteria > Pseudomonas)
Derived from the reference map by orthology, which does not show that the pathway is active here.
Class: Cellular Processes > Cellular community - prokaryotes

Surface colonization and subsequent biofilm formation and development provide numerous advantages to microorganisms. The main key actors relevant in the regulation of biofilm formation by Pseudomonas aeruginosa include cAMP/Vfr signaling, quorum sensing (QS) systems, Gac/Rsm pathway, and c-di-GMP signaling. cAMP/Vfr signaling regulates the transcription of hundreds of genes encoding diverse virulence factors, including the type 2 secretion system and type 3 secretion system and their associated toxins, type IV pili, and flagella. It is demonstrated that the accumulation of cAMP inhibits the attachment phase of biofilm formation. The QS systems are arranged hierarchically with the las system positively regulating both the rhl and PQS systems. These three QS systems are involved in the regulation of virulence factor production, biofilm maturation, and motility phenotypes. GacS/GacA two-component system is promoting the expression of two small regulatory RNAs, RsmY and RsmZ, which sequester the translational repressor RsmA. Titration of RsmA induces the production of sessile and biofilm determinants, whereas free RsmA leads to a planktonic and more virulent lifestyle. c-di-GMP is a ubiquitous bacterial second messenger. Synthesis and degradation of c-di-GMP is facilitated by diguanylate cyclases (DGC) and phosphodiesterases (PDE). High intracellular levels of c-di-GMP evoke the processes leading to the production of biofilm matrix, while a decrease in its level causes an increase in cell motility and transition into the planktonic forms of growth.

Interactions and regulation (reference wiring, genes placed by orthology):
* Key: -> activation, -| inhibition, => induced expression, =| repressed expression, --- binding, -+- dissociation, ..> indirect effect, -/- lost interaction, ... state change.
* the complex of A7J50_5478 [chpC] + A7J50_5481 [pilI] + A7J50_5480 [pilJ] + A7J50_5479 [chpA] -> A7J50_5482 [pilH]; A7J50_5483 [pilG] (phosphorylation)
* A7J50_0202 [crp]/A7J50_1651 [crp]/A7J50_5280 [crp] =| A7J50_4124 [flrA]
* A7J50_1884 [sagS] -> A7J50_4113 [hptB] (phosphorylation)
* A7J50_4113 [hptB] -> A7J50_4114 [hsbR] (phosphorylation)
* A7J50_4114 [hsbR] -| A7J50_4115 [hsbA] (phosphorylation)
* A7J50_4115 [hsbA] -| A7J50_4501 [flgM]
* A7J50_4501 [flgM] -| A7J50_4097 [fliA]
* A7J50_1972 [two-component system, sensor histidine kinase] -> A7J50_4113 [hptB] (phosphorylation)
* A7J50_5113 [ladS] -> A7J50_3412 [barA]
* A7J50_3412 [barA] -> A7J50_2209 [uvrY] (phosphorylation)
* A7J50_3845 [csrA]/A7J50_4002 [csrA]/A7J50_4509 [csrA] =| A7J50_5747 [ppkA] group (A7J50_5747 [ppkA], A7J50_5748 [stp1], A7J50_5749 [impM], A7J50_2561 [impL], A7J50_2860 [impL], A7J50_5750 [impL], A7J50_2551 [impJ], A7J50_2862 [impJ], A7J50_5752 [impJ], A7J50_5754 [fha1], A7J50_5755 [impA], A7J50_2549 [impB], A7J50_2874 [impB], A7J50_5756 [impB], A7J50_2550 [impC], A7J50_2873 [impC], A7J50_5757 [impC], A7J50_2554 [hcp], A7J50_2857 [hcp], A7J50_5758 [hcp], A7J50_2564 [impH], A7J50_2870 [impH], A7J50_5761 [impH], A7J50_2555 [vasG], A7J50_2869 [vasG], A7J50_5762 [vasG]); A7J50_2094 [pslA] group (A7J50_2094 [pslA], A7J50_0981 [algA], A7J50_2093 [algA], A7J50_2092 [pslC], A7J50_2091 [pslD], A7J50_2090 [pslE], A7J50_2089 [pslF], A7J50_2088 [pslG], A7J50_2087 [pslH], A7J50_2086 [pslI], A7J50_2085 [pslJ], A7J50_2084 [pslK], A7J50_2083 [pslL])
* the complex of A7J50_1268 [wspA] + A7J50_1269 [wspB]/A7J50_1271 [wspD] + A7J50_1272 [wspE] -> A7J50_1274 [wspR]; A7J50_1273 [wspF] (phosphorylation)
* A7J50_1273 [wspF] -| A7J50_1268 [wspA]
* A7J50_0592 [retS] -| A7J50_3412 [barA]
* 3',5'-Cyclic diGMP -> A7J50_0990 [alg44]
* 3',5'-Cyclic diGMP -| A7J50_4124 [flrA]
* A7J50_4124 [flrA] =| A7J50_2094 [pslA] group

Genes:
* A7J50_5480: chemotaxis protein [K02660]
* A7J50_5481: type IV pili signal transduction protein PilI [K02659]
* A7J50_5479: histidine kinase [K06596]
* A7J50_5478: chemotaxis protein [K06598]
* A7J50_5482: Type IV pilus response regulator PilH [K02658]
* A7J50_5483: Twitching motility two-component system response regulator [K02657]
* A7J50_0484: ser/threonine protein phosphatase [K03651; EC 3.1.4.53]
* A7J50_2519: 3',5'-cyclic adenosine monophosphate phosphodiesterase CpdA [K03651; EC 3.1.4.53]
* A7J50_0202: Crp/Fnr family transcriptional regulator [K10914]
* A7J50_1651: cyclic nucleotide-binding protein [K10914]
* A7J50_5280: cyclic AMP receptor protein [K10914]
* A7J50_4124: ATPase AAA [K10941]
* A7J50_5415: Rhamnosyltransferase 1 subunit [K18100; EC 2.4.1.-]
* A7J50_5286: Anthranilate synthase component I [K01657; EC 4.1.3.27]
* A7J50_5284: anthranilate synthase subunit II [K01658; EC 4.1.3.27]
* A7J50_3412: chemotaxis protein CheY [K07678; EC 2.7.13.3]
* A7J50_5113: sensor histidine kinase [K20971]
* A7J50_0592: sensor histidine kinase [K20972]
* A7J50_2209: LuxR family transcriptional regulator [K07689]
* A7J50_3845: Carbon storage regulator [K03563]
* A7J50_4002: carbon storage regulator [K03563]
* A7J50_4509: Carbon storage regulator [K03563]
* A7J50_1884: histidine kinase [K20973; EC 2.7.13.3]
* A7J50_1972: sensor histidine kinase [K20974; EC 2.7.13.3]
* A7J50_4113: sensor histidine kinase [K20976]
* A7J50_4114: chemotaxis protein CheY [K20977]
* A7J50_4115: anti-anti-sigma regulatory factor [K20978]
* A7J50_4501: Flagellar biosynthesis anti-sigma factor FlgM [K02398]
* A7J50_4097: RNA polymerase sigma 70 [K02405]
* A7J50_5747: serine/threonine protein kinase [K11912; EC 2.7.11.1]
* A7J50_5748: PppA [K11915; EC 3.1.3.16]
* A7J50_5749: type VI secretion system protein ImpM [K11890]
* A7J50_2561: ImcF domain-containing protein [K11891]
* A7J50_2860: hypothetical protein [K11891]
* A7J50_5750: type VI secretion protein IcmF [K11891]
* A7J50_2551: Type VI secretion protein [K11893]
* A7J50_2862: hypothetical protein [K11893]
* A7J50_5752: Type VI secretion protein [K11893]
* A7J50_5754: Type VI secretion protein [K11913]
* A7J50_5755: type VI secretion protein ImpA [K11902]
* A7J50_2549: hypothetical protein [K11901]
* A7J50_2874: Type VI secretion protein [K11901]
* A7J50_5756: Type VI secretion protein TssB1 [K11901]
* A7J50_2550: EvpB family type VI secretion protein [K11900]
* A7J50_2873: Type VI secretion protein [K11900]
* A7J50_5757: Protein ImpC [K11900]
* A7J50_2554: Hemolysin-coregulated protein [K11903]
* A7J50_2857: Type VI secretion protein [K11903]
* A7J50_5758: Type VI secretion system effector Hcp1 [K11903]
* A7J50_2564: Type VI secretion protein [K11895]
* A7J50_2870: hypothetical protein [K11895]
* A7J50_5761: type VI secretion protein [K11895]
* A7J50_2555: Putative ATP-dependent protease ATPase subunit [K11907]
* A7J50_2869: ATPase AAA [K11907]
* A7J50_5762: ATPase AAA [K11907]
* A7J50_1268: chemotaxis protein [K13487]
* A7J50_1272: chemotaxis protein CheA [K13490]
* A7J50_1269: chemotaxis protein CheW [K13488]
* A7J50_1271: chemotaxis protein CheW [K13489]
* A7J50_1273: chemotaxis protein CheY [K13491; EC 3.1.1.61]
* A7J50_1274: diguanylate cyclase [K11444; EC 2.7.7.65]
* A7J50_4957: DeoR family transcriptional regulator [K21021; EC 2.7.7.65]
* A7J50_2631: membrane protein [K21023; EC 2.7.7.65]
* A7J50_4624: diguanylate cyclase [K21024; EC 3.1.4.52]
* A7J50_2094: capsular polysaccharide biosynthesis protein [K20997]
* A7J50_0981: mannose-1-phosphate guanylyltransferase [K16011; EC 2.7.7.13, 5.3.1.8]
* A7J50_2093: mannose-1-phosphate guanylyltransferase [K16011; EC 2.7.7.13, 5.3.1.8]
* A7J50_2092: glycosyl transferase [K25205]
* A7J50_2091: Putative polysaccharide exported-related lipoprotein [K20987]
* A7J50_2090: lipopolysaccharide biosynthesis protein [K20998]
* A7J50_2089: Glycosyl transferase family 1 [K20999]
* A7J50_2088: beta-xylosidase [K21000]
* A7J50_2087: glycosyl transferase [K21001]
* A7J50_2086: glycosyl transferase family 1 [K21002]
* A7J50_2085: membrane protein [K21003]
* A7J50_2084: membrane protein [K21004]
* A7J50_2083: acetyltransferase [K21005]
* A7J50_0990: hemolysin [K19291; EC 2.4.1.33]
